Thiamine metabolism in Methanosarcina horonobensis HB-1 = JCM 15518
Subsystem of KBase model GCF_000970285.1, a genome-scale metabolic model of Methanosarcina horonobensis HB-1 = JCM 15518. It holds 6 reactions and 5 genes.
The model file names no subsystems; reactions are grouped by the subsystem or pathway that their identifiers have in BiGG, VMH, KEGG or MetaCyc, so a group may be only a fragment of its pathway.

reaction | equation | compartment | EC | gene rule | PMID
rxn02484_c0: ATP:4-amino-5-hydroxymethyl-2-methylpyrimidine 5-phosphotransferase | ATP + Toxopyrimidine ⇌ ADP + H+ + 4-Amino-5-phosphomethyl-2-methylpyrimidine | cytosol | 2.7.1.49 | thiD | -
rxn03108_c0: ATP:4-amino-2-methyl-5-phosphomethylpyrimidine phosphotransferase | ATP + H+ + 4-Amino-5-phosphomethyl-2-methylpyrimidine ⇌ ADP + 4-Amino-2-methyl-5-diphosphomethylpyrimidine | cytosol | 2.7.4.7 | thiD | -
rxn02305_c0: 2-methyl-4-amino-5-hydroxymethylpyrimidine-diphosphate:4-methyl-5-(2-phosphoethyl)-thiazole 2-methyl-4-aminopyridine-5-methenyltransferase | 4-Methyl-5--2-phosphoethyl-thiazole + 4-Amino-2-methyl-5-diphosphomethylpyrimidine ⇌ PPi + Thiamine phosphate | cytosol | 2.5.1.3 | (MSHOH_RS10715 and thiD) or thiE | -
rxn00438_c0: ATP:thiamin-phosphate phosphotransferase | ATP + H+ + Thiamine phosphate ⇌ ADP + TPP | cytosol | 2.7.4.16 | thiL | -
rxn03075_c0: ATP:4-methyl-5-(2-hydroxyethyl)-thiazole 2-phosphotransferase | ATP + 4-Methyl-5--2-hydroxyethyl-thiazole ⇌ ADP + H+ + 4-Methyl-5--2-phosphoethyl-thiazole | cytosol | 2.7.1.50 | thiM | -
rxn03909_c0: 1-Deoxy-D-xylulose-5-phosphate pyruvate-lyase (carboxylating) | Pyruvate + H+ + Glyceraldehyde3-phosphate → CO2 + 1-deoxy-D-xylulose5-phosphate | cytosol | 2.2.1.7 | - | -